Pathway: Homologous recombination - Acidipropionibacterium jensenii
KEGG pathway aji03440
Organism: Acidipropionibacterium jensenii (Prokaryotes > Bacteria > Actinomycetota > Acidipropionibacterium)
Projected from a reference pathway through KEGG orthologs, so not all of it need apply to this organism.
Only part of this genome's gene assignments is listed here.
Class: Genetic Information Processing > Replication and repair

[Genes]
C0Z10_04755: polyribonucleotide nucleotidyltransferase [K00962; EC 2.7.7.8]
C0Z10_06730: crossover junction endodeoxyribonuclease RuvC [K01159; EC 3.1.21.10]
dnaB (C0Z10_11795): replicative DNA helicase [K02314; EC 5.6.2.3]
C0Z10_07480: DNA primase [K02316; EC 2.7.7.101]
C0Z10_08385: DNA polymerase I [K02335; EC 2.7.7.7]
C0Z10_06770: DNA polymerase III subunit alpha [K02337; EC 2.7.7.7]
C0Z10_00020: DNA polymerase III subunit beta [K02338; EC 2.7.7.7]
C0Z10_07995: DNA polymerase III subunit delta [K02340; EC 2.7.7.7]
C0Z10_01720: DNA polymerase III subunit delta' [K02341; EC 2.7.7.7]
C0Z10_01515: DNA polymerase III subunit epsilon [K02342; EC 2.7.7.7]
C0Z10_08690: endonuclease [K02342; EC 2.7.7.7]
C0Z10_12450: DNA polymerase III subunit epsilon [K02342; EC 2.7.7.7]
C0Z10_11160: DNA polymerase III subunit gamma and tau [K02343; EC 2.7.7.7]
C0Z10_04195: single-stranded DNA-binding protein [K03111]
C0Z10_12065: single-stranded DNA-binding protein [K03111]
C0Z10_12805: single-stranded DNA-binding protein [K03111]
C0Z10_06725: Holliday junction branch migration protein RuvA [K03550]
C0Z10_06720: Holliday junction branch migration DNA helicase RuvB [K03551; EC 5.6.2.4]
recA (C0Z10_07225): recombinase RecA [K03553]
C0Z10_07220: regulatory protein RecX [K03565]
recD (C0Z10_05500): exodeoxyribonuclease V subunit alpha [K03581; EC 3.1.11.5]
C0Z10_05505: exodeoxyribonuclease V subunit beta [K03582; EC 3.1.11.5]
C0Z10_05510: exodeoxyribonuclease V subunit gamma [K03583; EC 3.1.11.5]
C0Z10_07720: DNA repair protein RecO [K03584]
C0Z10_00030: DNA replication/repair protein RecF [K03629]
recN (C0Z10_05095): DNA repair protein RecN [K03631]
C0Z10_07840: RecQ family ATP-dependent DNA helicase [K03654; EC 5.6.2.4]
C0Z10_04805: ATP-dependent DNA helicase RecG [K03655; EC 5.6.2.4]
C0Z10_12510: transcriptional regulator [K03655; EC 5.6.2.4]
pcrA (C0Z10_03535): DNA helicase PcrA [K03657; EC 5.6.2.4]
C0Z10_05485: ATP-dependent helicase [K03657; EC 5.6.2.4]
C0Z10_05515: ATP-dependent DNA helicase UvrD2 [K03657; EC 5.6.2.4]
C0Z10_06510: primosome assembly protein PriA [K04066; EC 5.6.2.4]
C0Z10_11150: recombination protein RecR [K06187]
C0Z10_06285: AAA family ATPase [K15255; EC 5.6.2.3]
